Organism: Salinigranum rubrum. Proteins placed by automatic annotation (unreviewed entries).

Sub-pathway: 1,4-dihydroxy-2-naphthoate from chorismate
Step 2 of 7: 2-succinyl-5-enolpyruvyl-6-hydroxy-3-cyclohexene-1-carboxylic-acid synthase (EC 2.2.1.9). Genes: menD (C2R22_08990, A0A2I8VIK3)
  isochorismate + 2-oxoglutarate + H(+) = 5-enolpyruvoyl-6-hydroxy-2-succinyl-cyclohex-3-ene-1-carboxylate + CO2 [RHEA:25593]
Step 4 of 7: o-succinylbenzoate synthase (EC 4.2.1.113). Genes: menC (C2R22_05415, A0A2I8VGV8)
  (1R,6R)-6-hydroxy-2-succinyl-cyclohexa-2,4-diene-1-carboxylate = 2-succinylbenzoate + H2O [RHEA:10196]
Step 5 of 7: o-succinylbenzoate--CoA ligase (EC 6.2.1.26). Genes: menE (C2R22_08705, A0A2I8VIF3)
  2-succinylbenzoate + ATP + CoA = 2-succinylbenzoyl-CoA + AMP + diphosphate [RHEA:17009]
Step 6 of 7: 1,4-dihydroxy-2-naphthoyl-CoA synthase (EC 4.1.3.36). Genes: menB (C2R22_05405, A0A2I8VGW1)
  2-succinylbenzoyl-CoA + H(+) = 1,4-dihydroxy-2-naphthoyl-CoA + H2O [RHEA:26562]

Pathway: 1,4-dihydroxy-2-naphthoate biosynthesis (quinol/quinone metabolism) in Salinigranum rubrum.
